Flp/Tad pili in Chromobacterium violaceum ATCC 12472

Genome GCF_000007705.1 (Betaproteobacteria); 1 of 12 orthologous groups present.

- TadD, Flp/Tad pilus assembly pilotin TadD, contains TPR repeats (COG5010): CV_RS08625 (WP_011135313.1, 160 aa), CV_RS20075 (WP_011137608.1, 582 aa)
Not found in this genome: CpaA (COG4960), CpaB (COG3745), CpaC (COG4964), CpaE (COG4963), CpaF (COG4962), Flp (COG3847), RcpB (COG6008), TadB (COG4965), TadC (COG2064), TadE (COG4961), TadF (COG6007)
